CTP biosynthesis via salvage pathway in Flavobacterium segetis

Class: Pyrimidine metabolism. Proteins placed by automatic annotation (unreviewed entries).

Sub-pathway: CTP from cytidine
Step 1 of 3: uridine/cytidine kinase (EC 2.7.1.48). Genes: SAMN05444396_11076 (A0A1M5JC70)
  cytidine + ATP = CMP + ADP + H(+) [RHEA:24674]
  uridine + ATP = UMP + ADP + H(+) [RHEA:16825]
